Organism: Paludibacter propionicigenes WB4. Proteins placed by automatic annotation (unreviewed entries).

Other members. Genes: Palpr_2188 (E4T6I0)

Pathway: purine nucleoside salvage (purine metabolism) in Paludibacter propionicigenes WB4.
